# Viral life cycle - HIV-1 - Acinetobacter soli
KEGG pathway asol03250
Organism: Acinetobacter soli (Prokaryotes > Bacteria > other Gammaproteobacteria > Acinetobacter)
Derived from the reference map by orthology, which does not show that the pathway is active here.
Class: Genetic Information Processing > Information processing in viruses

## Genes
BEN76_13315: peptidylprolyl isomerase A [K03767; EC 5.2.1.8]
